Organism: Notechis scutatus. Proteins placed by automatic annotation (unreviewed entries).

Sub-pathway: pyruvate from L-alanine
Step 1 of 1: alanine transaminase (EC 2.6.1.2). Genes: GPT2 (A0A6J1UVN2)
  L-alanine + 2-oxoglutarate = pyruvate + L-glutamate [RHEA:19453]

Pathway: L-alanine degradation via transaminase pathway (amino-acid degradation) in Notechis scutatus.
